# Gas2l1
Organism: Mus musculus (translated from human by orthology)
Identifier: Q8JZP9
Protein name: GAS2-like protein 1

Regulation collected from pathway and interaction resources:
Creb1 (Cyclic AMP-responsive element-binding protein 1) activates Gas2l1 [SPIKE; PMID 20864035]
Nek2 (Serine/threonine-protein kinase Nek2) activates Gas2l1 [PhosphoSite, SIGNOR; PMID 32289147]
E2f4 (Transcription factor E2F4) induces transcription of Gas2l1 [HTRI, HTRIdb, JASPAR, DoRothEA confidence C; PMID 11799066]
Phosphorylation at Ser352 by Nek2 [PhosphoSite, SIGNOR; PMID 32289147]